Organism: Setaria viridis
Source: MapMan bin assignment (PLAZA 5.0)

Genes assigned to this bin (7):
LOC117834717, LOC117836357, LOC117848555, LOC117850302, LOC117859541, LOC117861115, LOC117861634

MapMan bin: Nucleotide metabolism > purines > phosphotransfers > adenylate kinase
Identifier: 6.1.4.1
Parent bin: Nucleotide metabolism > purines > phosphotransfers
